Organism: Cucumis sativus
Source: MapMan bin assignment (MapMan store resource 536)

Genes assigned to this bin (1):
- yp_004849331.1

MapMan bin: Protein biosynthesis > organelle machinery > mitochondrial ribosome biogenesis > small ribosomal subunit proteome > component uS12m
Identifier: 17.6.1.3.11
Parent bin: Protein biosynthesis > organelle machinery > mitochondrial ribosome biogenesis > small ribosomal subunit proteome
